One subsystem of AGORA2 Lysinibacillus sphaericus OT4b25, a genome-scale metabolic model of Lysinibacillus sphaericus OT4b25, version 2.01: 47 reactions and 28 genes.
Reactions are grouped by the subsystem they have in other AGORA2 strains.

reaction | equation | compartment | EC | gene rule | PMID
CDP-glycerol polyglycerophosphate glycerophosphotransferase | N-Acetyl-beta-D-mannosaminyl-1,4-N-acetyl-D- glucosaminyldiphosphoundecaprenol + 45 CDPglycerol ⇌ 45 CMP + 45 H+ + Prenol-45n teichoic acid | cytoplasm | - | - | -
D-alanine-polyphosphoribitol ligase | 45 D-alanine + 45 ATP + Prenol-45n teichoic acid → 45 AMP + 45 H2O + 45 Diphosphate + Prenol-45n teichoic acid-alanine substituted | cytoplasm | - | Lysinibacillus_sphaericus_OT4b25__.RAST.CDS.1432 and Lysinibacillus_sphaericus_OT4b25__.RAST.CDS.1431 and (Lysinibacillus_sphaericus_OT4b25__.RAST.CDS.1434 or Lysinibacillus_sphaericus_OT4b25__.RAST.CDS.2675) and Lysinibacillus_sphaericus_OT4b25__.RAST.CDS.1433 | -
Teichoic acid D-alanine substituted export | Peptidoglycan polymer (n-1 subunits) + Prenol-45n teichoic acid-alanine substituted ⇌ glycerol teichoic acid (n=45), linked, D-ala substituted + Undecaprenyl phosphate | cytoplasm | - | - | -
UDP-N-acetylglucosamine:undecaprenylphosphate N-acetylglucosamine -1-phosphate transferase | UDP-N-acetyl-alpha-D-glucosamine(2-) + Undecaprenyl phosphate → UMP + Undecaprenyl diphospho N-acetyl-glucosamine | cytoplasm | 2.7.8.33 | Lysinibacillus_sphaericus_OT4b25__.RAST.CDS.4711 | -
Minor teichoic acid synthesis (n=30) | H2O + 30 UDP-N-acetyl-D-galactosamine(2-) + 30 UDPglucose ⇌ minor teichoic acid (acetylgalactosamine glucose phosphate, n=30) + 30 UDP + 30 UMP | cytoplasm | - | - | -
phospho-N-acetylmuramoyl-pentapeptide-transferase (gamma-glutamate) | UDP-N-acetylmuramoyl-L-alanyl-gamma-D-glutamyl-L-lysyl-D-alanyl-D-alanine + Undecaprenyl phosphate → Undecaprenyl-diphospho-N-acetylmuramoyl-L-alanyl-gamma-D-glutamyl-L-lysyl-D-alanyl-D-alanine + UMP | cytoplasm | 2.7.8.13 | Lysinibacillus_sphaericus_OT4b25__.RAST.CDS.4424 | -
UDP-N-acetylglucosamine-N-acetylmuramyl-(pentapeptide)pyrophosphoryl-undecaprenol N-acetylglucosamine transferase | Undecaprenyl-diphospho-N-acetylmuramoyl-L-alanyl-gamma-D-glutamyl-L-lysyl-D-alanyl-D-alanine + UDP-N-acetyl-alpha-D-glucosamine(2-) → H+ + Undecaprenyl-diphospho-N-acetylmuramoyl-(N-acetylglucosamine)-L-alanyl-gamma-D-glutamyl-L-lysyl-D-alanyl-D-alanine + UDP | cytoplasm | 2.4.1.227 | Lysinibacillus_sphaericus_OT4b25__.RAST.CDS.3091 | -
glutamine synthetase (uaaGgla) | ATP + Ammonium + Undecaprenyl-diphospho-N-acetylmuramoyl-(N-acetylglucosamine)-L-alanyl-gamma-D-glutamyl-L-lysyl-D-alanyl-D-alanine → ADP + H+ + phosphate + Undecaprenyl-diphospho-N-acetylmuramoyl-(N-acetylglucosamine)-L-alanyl-D-isoglutaminyl-L-lysyl-D-alanyl-D-alanine | cytoplasm | 6.3.1.2 | Lysinibacillus_sphaericus_OT4b25__.RAST.CDS.4191 or Lysinibacillus_sphaericus_OT4b25__.RAST.CDS.4128 | -
phospho-N-acetylmuramoyl-pentapeptide-transferase (meso-2,6-diaminopimelate) | Undecaprenyl phosphate + UDP-N-acetylmuramoyl-L-alanyl-D-glutamyl-meso-2,6-diaminopimeloyl-D-alanyl-D-alanine → Undecaprenyl-diphospho-N-acetylmuramoyl-L-alanyl-D-glutamyl-meso-2,6-diaminopimeloyl-D-alanyl-D-alanine + UMP | cytoplasm | 2.7.8.13 | Lysinibacillus_sphaericus_OT4b25__.RAST.CDS.4424 | -
UDP-N-acetylglucosamine-N-acetylmuramyl-(pentapeptide)pyrophosphoryl-undecaprenol N-acetylglucosamine transferase | UDP-N-acetyl-alpha-D-glucosamine(2-) + Undecaprenyl-diphospho-N-acetylmuramoyl-L-alanyl-D-glutamyl-meso-2,6-diaminopimeloyl-D-alanyl-D-alanine → H+ + Undecaprenyl-diphospho-N-acetylmuramoyl-(N-acetylglucosamine)-L-ala-D-glu-meso-2,6-diaminopimeloyl-D-ala-D-ala + UDP | cytoplasm | 2.4.1.227 | Lysinibacillus_sphaericus_OT4b25__.RAST.CDS.3091 | -
glutamine synthetase (uaagmda) | ATP + Ammonium + Undecaprenyl-diphospho-N-acetylmuramoyl-(N-acetylglucosamine)-L-ala-D-glu-meso-2,6-diaminopimeloyl-D-ala-D-ala → ADP + H+ + phosphate + Undecaprenyl-diphospho-N-acetylmuramoyl-(N-acetylglucosamine)-L-alanyl-D-glutaminyl-meso-2,6-diaminopimeloyl-D-alanyl-D-alanine | cytoplasm | 6.3.1.2 | Lysinibacillus_sphaericus_OT4b25__.RAST.CDS.4128 or Lysinibacillus_sphaericus_OT4b25__.RAST.CDS.4191 | -
Peptidoglycan subunit synthesis | Peptidoglycan polymer (n-1 subunits) + H+ + Undecaprenyl-diphospho-N-acetylmuramoyl-(N-acetylglucosamine)-L-ala-D-glu-meso-2,6-diaminopimeloyl-D-ala-D-ala → Peptidoglycan polymer (n subunits) + CO2 + Undecaprenyl diphosphate | cytoplasm | - | Lysinibacillus_sphaericus_OT4b25__.RAST.CDS.167 or Lysinibacillus_sphaericus_OT4b25__.RAST.CDS.3788 or Lysinibacillus_sphaericus_OT4b25__.RAST.CDS.1687 or Lysinibacillus_sphaericus_OT4b25__.RAST.CDS.1569 | -
undecaprenyl-diphosphatase | H2O + Undecaprenyl diphosphate → H+ + phosphate + Undecaprenyl phosphate | cytoplasm | 3.6.1.27 | Lysinibacillus_sphaericus_OT4b25__.RAST.CDS.269 or Lysinibacillus_sphaericus_OT4b25__.RAST.CDS.2358 | -
Teichoic acid glucose substituted export | Peptidoglycan polymer (n-1 subunits) + Prenol-45n teichoic acid-glucose substituted ⇌ glycerol teichoic acid (n=45), linked, glucose substituted + Undecaprenyl phosphate | cytoplasm | - | - | -
Teichoic acid unsubstituted export | Peptidoglycan polymer (n-1 subunits) + Prenol-45n teichoic acid ⇌ glycerol teichoic acid (n=45), linked, unsubstituted + Undecaprenyl phosphate | cytoplasm | - | - | -
Polyglycerol-phosphate alpha-glucosyltransferase | Prenol-45n teichoic acid + 45 UDPglucose ⇌ 45 H+ + Prenol-45n teichoic acid-glucose substituted + 45 UDP | cytoplasm | - | - | -
Ethanolamine ammonia-lyase | Ethanolamine → Acetaldehyde + Ammonium | cytoplasm | 4.3.1.7 | Lysinibacillus_sphaericus_OT4b25__.RAST.CDS.3766 or Lysinibacillus_sphaericus_OT4b25__.RAST.CDS.3765 | -
glucosamine-1-phosphate N-acetyltransferase | Acetyl-CoA + D-Glucosamine 1-phosphate → N-Acetyl-D-glucosamine 1-phosphate + CoA + H+ | cytoplasm | 2.3.1.157 | Lysinibacillus_sphaericus_OT4b25__.RAST.CDS.520 and Lysinibacillus_sphaericus_OT4b25__.RAST.CDS.520 | -
glutamine synthetase (uaaAgld) | ATP + Ammonium + Undecaprenyl-diphospho-N-acetylmuramoyl-(N-acetylglucosamine)-L-alanyl-D-glutamyl-L-lysyl-D-alanyl-D-alanine → ADP + H+ + phosphate + Undecaprenyl-diphospho-N-acetylmuramoyl-(N-acetylglucosamine)-L-alanyl-D-glutaminyl-L-lysyl-D-alanyl-D-alanine | cytoplasm | 6.3.1.2 | Lysinibacillus_sphaericus_OT4b25__.RAST.CDS.4128 or Lysinibacillus_sphaericus_OT4b25__.RAST.CDS.4191 | -
Hexadecanoyl(palmitoyl)-glycerol-3-phosphate O-acyltransferase | Glycerol 3-phosphate + fa6coa,Iso-C16:0 CoA Isohexadecanoyl-CoA ⇌ 1-hexadecanoyl-sn-glycerol 3-phosphate + CoA | cytoplasm | - | (Lysinibacillus_sphaericus_OT4b25__.RAST.CDS.2859 or Lysinibacillus_sphaericus_OT4b25__.RAST.CDS.281) and Lysinibacillus_sphaericus_OT4b25__.RAST.CDS.4342 | -
phosphoglucosamine mutase | D-Glucosamine 1-phosphate ⇌ D-Glucosamine 6-phosphate | cytoplasm | 5.4.2.10 | Lysinibacillus_sphaericus_OT4b25__.RAST.CDS.801 | -
Stearoyl-glycerol-3-phosphate O-acyltransferase | Glycerol 3-phosphate + Stearoyl-CoA (n-C18:0CoA) → 1-octadecanoyl-sn-glycerol 3-phosphate + CoA | cytoplasm | - | (Lysinibacillus_sphaericus_OT4b25__.RAST.CDS.2859 or Lysinibacillus_sphaericus_OT4b25__.RAST.CDS.281) and Lysinibacillus_sphaericus_OT4b25__.RAST.CDS.4342 | -
Tetradecanoyl-CoA(myristoyl)-glycerol-3-phosphate O-acyltransferase | Glycerol 3-phosphate + Tetradecanoyl-CoA (n-C14:0CoA) ⇌ 1-tetradecanoyl-sn-glycerol 3-phosphate + CoA | cytoplasm | - | (Lysinibacillus_sphaericus_OT4b25__.RAST.CDS.2859 or Lysinibacillus_sphaericus_OT4b25__.RAST.CDS.281) and Lysinibacillus_sphaericus_OT4b25__.RAST.CDS.4342 | -
Myristoyl-lipoteichoic acid synthesis n=24 unlinked D-alanine substituted | 24 D-alanine + 24 ATP + Myristoyllipoteichoic acid (n=24), linked, unsubstituted → 24 AMP + 24 H2O + Myristoyllipoteichoic acid (n=24), linked, D-alanine substituted + 24 Diphosphate | cytoplasm | - | Lysinibacillus_sphaericus_OT4b25__.RAST.CDS.1431 | -
Palmitoyl-lipoteichoic acid synthesis n=24 unlinked D-alanine substituted | 24 D-alanine + 24 ATP + Palmitoyllipoteichoic acid (n=24), linked, unsubstituted → 24 AMP + 24 H2O + Palmitoyllipoteichoic acid (n=24), linked, D-alanine substituted + 24 Diphosphate | cytoplasm | - | Lysinibacillus_sphaericus_OT4b25__.RAST.CDS.1431 | -
Stearoyl-lipoteichoic acid synthesis n=24 unlinked D-alanine substituted | 24 D-alanine + 24 ATP + Stearoyllipoteichoic acid (n=24), linked, unsubstituted → 24 AMP + 24 H2O + 24 Diphosphate + Stearoyllipoteichoic acid (n=24), linked, D-alanine substituted | cytoplasm | - | Lysinibacillus_sphaericus_OT4b25__.RAST.CDS.1431 | -
Anteisopentadecanoyl-lipoteichoic acid synthesis n=24 unlinked D-alanine substituted | Anteisopentadecanoyllipoteichoic acid (n=24), linked, unsubstituted + 24 D-alanine + 24 ATP → Anteisopentadecanoyllipoteichoic acid (n=24), linked, D-alanine substituted + 24 AMP + 24 H2O + 24 Diphosphate | cytoplasm | - | Lysinibacillus_sphaericus_OT4b25__.RAST.CDS.1431 | -
Anteisoheptadecanoyl-lipoteichoic acid synthesis n=24 unlinked D-alanine substituted | Anteisoheptadecanoyllipoteichoic acid (n=24), linked, unsubstituted + 24 D-alanine + 24 ATP → Anteisoheptadecanoyllipoteichoic acid (n=24), linked, D-alanine substituted + 24 AMP + 24 H2O + 24 Diphosphate | cytoplasm | - | Lysinibacillus_sphaericus_OT4b25__.RAST.CDS.1431 | -
Isotetradecanoyl-lipoteichoic acid synthesis n=24 unlinked D-alanine substituted | 24 D-alanine + 24 ATP + Isotetradecanoyllipoteichoic acid (n=24), linked, unsubstituted → 24 AMP + 24 H2O + Isotetradecanoyllipoteichoic acid (n=24), linked, D-alanine substituted + 24 Diphosphate | cytoplasm | - | Lysinibacillus_sphaericus_OT4b25__.RAST.CDS.1431 | -
Isopentadecanoyl-lipoteichoic acid synthesis n=24 unlinked D-alanine substituted | 24 D-alanine + 24 ATP + Isopentadecanoyllipoteichoic acid (n=24), linked, unsubstituted → 24 AMP + 24 H2O + Isopentadecanoyllipoteichoic acid (n=24), linked, D-alanine substituted + 24 Diphosphate | cytoplasm | - | Lysinibacillus_sphaericus_OT4b25__.RAST.CDS.1431 | -
Isohexadecanoyl-lipoteichoic acid synthesis n=24 unlinked D-alanine substituted | 24 D-alanine + 24 ATP + Isohexadecanoyllipoteichoic acid (n=24), linked, unsubstituted → 24 AMP + 24 H2O + Isohexadecanoyllipoteichoic acid (n=24), linked, D-alanine substituted + 24 Diphosphate | cytoplasm | - | Lysinibacillus_sphaericus_OT4b25__.RAST.CDS.1431 | -
Isoheptadecanoyl-lipoteichoic acid synthesis n=24 unlinked D-alanine substituted | 24 D-alanine + 24 ATP + Isoheptadecanoyllipoteichoic acid (n=24), linked, unsubstituted → 24 AMP + 24 H2O + Isoheptadecanoyllipoteichoic acid (n=24), linked, D-alanine substituted + 24 Diphosphate | cytoplasm | - | Lysinibacillus_sphaericus_OT4b25__.RAST.CDS.1431 | -
myristoyl-lipoteichoic acid synthesis (n=24), linked, N-acetylglucosamine substituted | Myristoyllipoteichoic acid (n=24), linked, unsubstituted + 24 UDP-N-acetyl-alpha-D-glucosamine(2-) ⇌ 24 H+ + Myristoyllipoteichoic acid (n=24), linked, N-acetyl-D-glucosamine + 24 UDP | cytoplasm | 2.7.8.- | Lysinibacillus_sphaericus_OT4b25__.RAST.CDS.4711 | -
palmitoyl-lipoteichoic acid synthesis (n=24), linked, N-acetylglucosamine substituted | Palmitoyllipoteichoic acid (n=24), linked, unsubstituted + 24 UDP-N-acetyl-alpha-D-glucosamine(2-) ⇌ 24 H+ + Palmitoyllipoteichoic acid (n=24), linked, N-acetyl-D-glucosamine + 24 UDP | cytoplasm | 2.7.8.- | Lysinibacillus_sphaericus_OT4b25__.RAST.CDS.4711 | -
stearoyl-lipoteichoic acid synthesis (n=24), linked, N-acetylglucosamine substituted | Stearoyllipoteichoic acid (n=24), linked, unsubstituted + 24 UDP-N-acetyl-alpha-D-glucosamine(2-) ⇌ 24 H+ + Stearoyllipoteichoic acid (n=24), linked, N-acetyl-D-glucosamine + 24 UDP | cytoplasm | 2.7.8.- | Lysinibacillus_sphaericus_OT4b25__.RAST.CDS.4711 | -
anteisopentadecanoyl-lipoteichoic acid synthesis (n=24), linked, N-acetylglucosamine substituted | Anteisopentadecanoyllipoteichoic acid (n=24), linked, unsubstituted + 24 UDP-N-acetyl-alpha-D-glucosamine(2-) ⇌ Anteisopentadecanoyllipoteichoic acid (n=24), linked, N-acetyl-D-glucosamine + 24 H+ + 24 UDP | cytoplasm | 2.7.8.- | Lysinibacillus_sphaericus_OT4b25__.RAST.CDS.4711 | -
anteisoheptadecanoyl-lipoteichoic acid synthesis (n=24), linked, N-acetylglucosamine substituted | Anteisoheptadecanoyllipoteichoic acid (n=24), linked, unsubstituted + 24 UDP-N-acetyl-alpha-D-glucosamine(2-) ⇌ Anteisoheptadecanoyllipoteichoic acid (n=24), linked, N-acetyl-D-glucosamine + 24 H+ + 24 UDP | cytoplasm | 2.7.8.- | Lysinibacillus_sphaericus_OT4b25__.RAST.CDS.4711 | -
isotetradecanoyl-lipoteichoic acid synthesis (n=24), linked, N-acetylglucosamine substituted | Isotetradecanoyllipoteichoic acid (n=24), linked, unsubstituted + 24 UDP-N-acetyl-alpha-D-glucosamine(2-) ⇌ 24 H+ + Isotetradecanoyllipoteichoic acid (n=24), linked, N-acetyl-D-glucosamine + 24 UDP | cytoplasm | 2.7.8.- | Lysinibacillus_sphaericus_OT4b25__.RAST.CDS.4711 | -
isopentadecanoyl-lipoteichoic acid synthesis (n=24), linked, N-acetylglucosamine substituted | Isopentadecanoyllipoteichoic acid (n=24), linked, unsubstituted + 24 UDP-N-acetyl-alpha-D-glucosamine(2-) ⇌ 24 H+ + Isopentadecanoyllipoteichoic acid (n=24), linked, N-acetyl-D-glucosamine + 24 UDP | cytoplasm | 2.7.8.- | Lysinibacillus_sphaericus_OT4b25__.RAST.CDS.4711 | -
isohexadecanoyl-lipoteichoic acid synthesis (n=24), linked, N-acetylglucosamine substituted | Isohexadecanoyllipoteichoic acid (n=24), linked, unsubstituted + 24 UDP-N-acetyl-alpha-D-glucosamine(2-) ⇌ 24 H+ + Isohexadecanoyllipoteichoic acid (n=24), linked, N-acetyl-D-glucosamine + 24 UDP | cytoplasm | 2.7.8.- | Lysinibacillus_sphaericus_OT4b25__.RAST.CDS.4711 | -
isoheptadecanoyl-lipoteichoic acid synthesis (n=24), linked, N-acetylglucosamine substituted | Isoheptadecanoyllipoteichoic acid (n=24), linked, unsubstituted + 24 UDP-N-acetyl-alpha-D-glucosamine(2-) ⇌ 24 H+ + Isoheptadecanoyllipoteichoic acid (n=24), linked, N-acetyl-D-glucosamine + 24 UDP | cytoplasm | 2.7.8.- | Lysinibacillus_sphaericus_OT4b25__.RAST.CDS.4711 | -
UDP-N-acetylenolpyruvoylglucosamine reductase | H+ + NADPH + UDP-N-acetyl-3-O-(1-carboxyvinyl)-D-glucosamine → NADP+ + UDP-N-acetylmuramate | cytoplasm | 1.1.1.158 | Lysinibacillus_sphaericus_OT4b25__.RAST.CDS.1029 | -
UDP-N-acetylmuramoyl-L-alanine synthetase | L-alanine + ATP + UDP-N-acetylmuramate → ADP + H+ + phosphate + UDP-N-acetylmuramoyl-L-alanine | cytoplasm | 6.3.2.8 | Lysinibacillus_sphaericus_OT4b25__.RAST.CDS.1672 | -
UDP-N-acetylmuramoyl-L-alanyl-D-glutamate synthetase | ATP + D-Glutamate + UDP-N-acetylmuramoyl-L-alanine → ADP + H+ + phosphate + UDP-N-acetylmuramoyl-L-alanyl-D-glutamate | cytoplasm | 6.3.2.9 | Lysinibacillus_sphaericus_OT4b25__.RAST.CDS.4423 | -
UDP-N-acetylmuramoyl-L-alanyl-D-glutamyl-meso-2,6-diaminopimelate synthetase | meso-2,6-Diaminoheptanedioate + ATP + UDP-N-acetylmuramoyl-L-alanyl-D-glutamate → ADP + H+ + phosphate + UDP-N-acetylmuramoyl-L-alanyl-D-gamma-glutamyl-meso-2,6-diaminopimelate | cytoplasm | 6.3.2.13 | Lysinibacillus_sphaericus_OT4b25__.RAST.CDS.4448 | -
UDP-N-acetylmuramoyl-L-alanyl-D-glutamyl-meso-2,6-diaminopimeloyl-D-alanyl-D-alanine synthetase | D-Alanyl-D-alanine + ATP + UDP-N-acetylmuramoyl-L-alanyl-D-gamma-glutamyl-meso-2,6-diaminopimelate → ADP + H+ + phosphate + UDP-N-acetylmuramoyl-L-alanyl-D-glutamyl-meso-2,6-diaminopimeloyl-D-alanyl-D-alanine | cytoplasm | 6.3.2.15 | - | -
Undecaprenyl diphosphate synthase | Farnesyl diphosphate + 8 Isopentenyl diphosphate → 8 Diphosphate + Undecaprenyl diphosphate | cytoplasm | 2.5.1.31 | Lysinibacillus_sphaericus_OT4b25__.RAST.CDS.4273 | -

Genes: Lysinibacillus_sphaericus_OT4b25__.RAST.CDS.4711, Lysinibacillus_sphaericus_OT4b25__.RAST.CDS.1432, Lysinibacillus_sphaericus_OT4b25__.RAST.CDS.1431, Lysinibacillus_sphaericus_OT4b25__.RAST.CDS.1434, Lysinibacillus_sphaericus_OT4b25__.RAST.CDS.2675, Lysinibacillus_sphaericus_OT4b25__.RAST.CDS.1433, Lysinibacillus_sphaericus_OT4b25__.RAST.CDS.3766, Lysinibacillus_sphaericus_OT4b25__.RAST.CDS.3765, Lysinibacillus_sphaericus_OT4b25__.RAST.CDS.520, Lysinibacillus_sphaericus_OT4b25__.RAST.CDS.4128, Lysinibacillus_sphaericus_OT4b25__.RAST.CDS.4191, Lysinibacillus_sphaericus_OT4b25__.RAST.CDS.2859, Lysinibacillus_sphaericus_OT4b25__.RAST.CDS.281, Lysinibacillus_sphaericus_OT4b25__.RAST.CDS.4342, Lysinibacillus_sphaericus_OT4b25__.RAST.CDS.4424, Lysinibacillus_sphaericus_OT4b25__.RAST.CDS.167, Lysinibacillus_sphaericus_OT4b25__.RAST.CDS.3788, Lysinibacillus_sphaericus_OT4b25__.RAST.CDS.1687, Lysinibacillus_sphaericus_OT4b25__.RAST.CDS.1569, Lysinibacillus_sphaericus_OT4b25__.RAST.CDS.801, Lysinibacillus_sphaericus_OT4b25__.RAST.CDS.4448, Lysinibacillus_sphaericus_OT4b25__.RAST.CDS.3091, Lysinibacillus_sphaericus_OT4b25__.RAST.CDS.4423, Lysinibacillus_sphaericus_OT4b25__.RAST.CDS.1672, Lysinibacillus_sphaericus_OT4b25__.RAST.CDS.1029, Lysinibacillus_sphaericus_OT4b25__.RAST.CDS.269, Lysinibacillus_sphaericus_OT4b25__.RAST.CDS.2358, Lysinibacillus_sphaericus_OT4b25__.RAST.CDS.4273

Subsystem: Cell wall biosynthesis